Multi-process regulation > TOR (Target Of Rapamycin) signalling > TOR kinase substrates > S6K-dependent protein translation regulator (MRF)
Davidia involucrata, MapMan bin assignment (PLAZA 5.0)

Identifier: 27.10.2.2
Parent bin: Multi-process regulation > TOR (Target Of Rapamycin) signalling > TOR kinase substrates

Genes assigned to this bin (6):
- Dinv41019
- Dinv11119
- Dinv38487
- Dinv13099
- Dinv11068
- Dinv38488
